Organism: Flavobacterium bizetiae. Proteins placed by automatic annotation (unreviewed entries).

Sub-pathway: D-glyceraldehyde 3-phosphate and glycerone phosphate from D-glucose
Step 2 of 4: glucose-6-phosphate isomerase (EC 5.3.1.9). Genes: pgi (FLA105534_01873, A0A6J4GIN2)
  alpha-D-glucose 6-phosphate = beta-D-fructose 6-phosphate [RHEA:11816]
Step 3 of 4: 6-phosphofructokinase (EC 2.7.1.11). Genes: pfkA (FLA105534_03696, A0A6J4GQV8)
  beta-D-fructose 6-phosphate + ATP = beta-D-fructose 1,6-bisphosphate + ADP + H(+) [RHEA:16109]
Step 4 of 4: fructose-bisphosphate aldolase (EC 4.1.2.13). Genes: fbaA (FLA105534_02265, A0A6J4GHI7)
  beta-D-fructose 1,6-bisphosphate = D-glyceraldehyde 3-phosphate + dihydroxyacetone phosphate [RHEA:14729]

Sub-pathway: D-glyceraldehyde 3-phosphate from glycerone phosphate
Step 1 of 1: triose-phosphate isomerase (EC 5.3.1.1). Genes: tpiA (FLA105534_04410, A0A6J4GW42)
  D-glyceraldehyde 3-phosphate = dihydroxyacetone phosphate [RHEA:18585]

Sub-pathway: pyruvate from D-glyceraldehyde 3-phosphate
Step 2 of 5: phosphoglycerate kinase (EC 2.7.2.3). Genes: pgk (FLA105534_00222, A0A6J4G6Q7)
  (2R)-3-phosphoglycerate + ATP = (2R)-3-phospho-glyceroyl phosphate + ADP [RHEA:14801]
Step 3 of 5: phosphoglycerate mutase (2,3-diphosphoglycerate-dependent) (EC 5.4.2.11); phosphoglycerate mutase (2,3-diphosphoglycerate-independent) (EC 5.4.2.12). Genes: gpmI (FLA105534_01074, A0A6J4GAQ6)
  (2R)-2-phosphoglycerate = (2R)-3-phosphoglycerate [RHEA:15901]
Step 4 of 5: phosphopyruvate hydratase (EC 4.2.1.11). Genes: eno (FLA105534_03023, A0A6J4GQA0)
  (2R)-2-phosphoglycerate = phosphoenolpyruvate + H2O [RHEA:10164]
Step 5 of 5: pyruvate kinase (EC 2.7.1.40). Genes: pyk (FLA105534_00091, A0A6J4G8E3)
  pyruvate + ATP = phosphoenolpyruvate + ADP + H(+) [RHEA:18157]

Not placed at a step:
Other members. Genes: fda (FLA105534_00198, A0A6J4G849)

Pathway: glycolysis (carbohydrate degradation) in Flavobacterium bizetiae.
